EMBL GEMs Vibrio proteolyticus NBRC 13287: PHAs Metabolism
Organism: Vibrio proteolyticus NBRC 13287
16 reactions and 2 genes.
The model file names no subsystems; reactions are grouped by the subsystem or pathway that their identifiers have in BiGG, VMH, KEGG or MetaCyc, so a group may be only a fragment of its pathway.

1. 3 Hydroxyacyl ACPCoA Transacylase
   (R)-3-Hydroxyhexanoyl-[acyl-carrier protein] + CoA <=> Acyl carrier protein + (R)-Hydroxyhexanoyl-CoA  (cytosol)

2. PHAPC60
   (R)-Hydroxyhexanoyl-CoA + Medium-chain length Polyhydroxyalkanoate growing. => CoA + C6:0-Medium-chain length Polyhydroxyalkanoate  (cytosol)
   Genes: WP_021705365.1

3. DPHAPC60
   CoA + C6:0-Medium-chain length Polyhydroxyalkanoate => (R)-Hydroxyhexanoyl-CoA + Medium-chain length Polyhydroxyalkanoate growing.  (cytosol)

4. 3R  3 Hydroxyacyl CoANADP oxidoreductase, EC 1.1.1.36
   3-Oxohexanoyl-CoA + H+ + NADPH <=> NADP+ + (R)-Hydroxyhexanoyl-CoA  (cytosol)
   Genes: WP_021706130.1

5. PHAPC100
   (R)-Hydroxydecanoyl-CoA + Medium-chain length Polyhydroxyalkanoate growing. => CoA + C10:0-Medium-chain length Polyhydroxyalkanoate.  (cytosol)
   Genes: WP_021705365.1

6. DPHAPC100
   CoA + C10:0-Medium-chain length Polyhydroxyalkanoate. => (R)-Hydroxydecanoyl-CoA + Medium-chain length Polyhydroxyalkanoate growing.  (cytosol)

7. PHAPC120
   (R)-3-Hydroxydodecanoyl-CoA + Medium-chain length Polyhydroxyalkanoate growing. => CoA + C12:0-Medium-chain length Polyhydroxyalkanoate.  (cytosol)
   Genes: WP_021705365.1

8. DPHAPC120
   CoA + C12:0-Medium-chain length Polyhydroxyalkanoate. => (R)-3-Hydroxydodecanoyl-CoA + Medium-chain length Polyhydroxyalkanoate growing.  (cytosol)

9. PHAPC121
   (R)-Hydroxydodecanoyl-5-en-CoA + Medium-chain length Polyhydroxyalkanoate growing. => CoA + C12:1-Medium-chain length Polyhydroxyalkanoate.  (cytosol)
   Genes: WP_021705365.1

10. DPHAPC121
   CoA + C12:1-Medium-chain length Polyhydroxyalkanoate. => (R)-Hydroxydodecanoyl-5-en-CoA + Medium-chain length Polyhydroxyalkanoate growing.  (cytosol)

11. PHAPC140
   (R)-3-hydroxytetradecanoyl-coa + Medium-chain length Polyhydroxyalkanoate growing. => CoA + C14:0-Medium-chain length Polyhydroxyalkanoate.  (cytosol)
   Genes: WP_021705365.1

12. DPHAPC140
   CoA + C14:0-Medium-chain length Polyhydroxyalkanoate. => (R)-3-hydroxytetradecanoyl-coa + Medium-chain length Polyhydroxyalkanoate growing.  (cytosol)

13. PHAPC141
   (R)-3-hydroxy-cis-myristol-7-eoyl-CoA + Medium-chain length Polyhydroxyalkanoate growing. => CoA + C14:1-Medium-chain length Polyhydroxyalkanoate.  (cytosol)
   Genes: WP_021705365.1

14. DPHAPC141
   CoA + C14:1-Medium-chain length Polyhydroxyalkanoate. => (R)-3-hydroxy-cis-myristol-7-eoyl-CoA + Medium-chain length Polyhydroxyalkanoate growing.  (cytosol)

15. PHAPC80
   (R)-Hydroxyoctanoyl-CoA + Medium-chain length Polyhydroxyalkanoate growing. => CoA + C8:0-Medium-chain length Polyhydroxyalkanoate.  (cytosol)
   Genes: WP_021705365.1

16. DPHAPC80
   CoA + C8:0-Medium-chain length Polyhydroxyalkanoate. => (R)-Hydroxyoctanoyl-CoA + Medium-chain length Polyhydroxyalkanoate growing.  (cytosol)